One subsystem of 2714353.3 (emmamglass/ProbioticsAndWomensHealth), a genome-scale metabolic model of Vescimonas fastidiosa: 3 reactions and 5 genes.
The model file names no subsystems; reactions are grouped by the subsystem or pathway that their identifiers have in BiGG, VMH, KEGG or MetaCyc, so a group may be only a fragment of its pathway.
The model names genes by KEGG entries, such as bsj:UP17_09130. These are probably homologs, not this organism's own genes.

reaction | equation | compartment | EC | gene rule | PMID
3,4-Dihydroxyphenylglycolaldehyde Reductase | 3,4-Dihydroxymandelaldehyde + NADH + H+ <-> 3,4-Dihydroxyphenylethyleneglycol + NAD | cytosol | 1.1.1.1 | bsj:UP17_09130 or dor:Desor_4312 or pat:Patl_0425 | -
L-Tyrosine Phenol-Lyase (Deaminating; Pyruvate-Forming) | H2O + L-Tyrosine -> Phenol + NH3 + Pyruvate | cytosol | 4.1.99.2 | rpb:RPB_1966 | -
rxn01203 | 4-Oxobutanoate + Pyruvate <-> 2,4-Dihydroxyhept-2-enedioate | cytosol | 4.1.2.- | taj:C1A40_08415 | -

Genes: bsj:UP17_09130, dor:Desor_4312, pat:Patl_0425, rpb:RPB_1966, taj:C1A40_08415

Subsystem: Tyrosine metabolism